XMP biosynthesis via de novo pathway in Promicromonospora citrea

Class: Purine metabolism. Proteins placed by automatic annotation (unreviewed entries).

Sub-pathway: XMP from IMP
Step 1 of 1: IMP dehydrogenase (EC 1.1.1.205). Genes: guaB (GCM10010102_05570, A0A8H9GF61)
  IMP + NAD(+) + H2O = XMP + NADH + H(+) [RHEA:11708]
